Organism: Parascardovia denticolens DSM 10105 JCM 12538, genome GCF_001042675.1 (Actinomycetota); 2 of 5 orthologous groups of one pathway present.

- GcvH, Glycine cleavage system protein H (lipoate-binding) (COG0509): PSDT_RS01795 (WP_143828319.1, 179 aa)
- Lpd, Dihydrolipoyl dehydrogenase (COG1249; EC 1.8.1.4): PSDT_RS02425 (WP_006289845.1, 453 aa), PSDT_RS04975 (WP_006289037.1, 506 aa)
  N(6)-[(R)-dihydrolipoyl]-L-lysyl-[protein] + NAD(+) = N(6)-[(R)-lipoyl]-L-lysyl-[protein] + NADH + H(+)
Not found in this genome: GcvP1 (COG0403), GcvP2 (COG1003), GcvT (COG0404)

Pathway or system: Glycine cleavage.
